One subsystem of EMBL GEMs Scytonema hofmannii PCC 7110, a genome-scale metabolic model of Scytonema hofmannii PCC 7110: 18 reactions and 6 genes.
The model file names no subsystems; reactions are grouped by the subsystem or pathway that their identifiers have in BiGG, VMH, KEGG or MetaCyc, so a group may be only a fragment of its pathway.

reaction | equation | compartment | EC | gene rule | PMID
Ketogluconate transport via diffusion  extracellular to periplasm | 2-Dehydro-D-gluconate [extracellular space] ⇌ 2-Dehydro-D-gluconate [periplasm] | several | - | - | -
3,4DHBZt2 | 3,4-Dihydroxybenzoate [extracellular space] ⇌ 3,4-Dihydroxybenzoate [periplasm] | several | - | - | -
3-methylbutanoic acid transport via diffusion (extracellular to periplasm) | 3-Methylbutanoic acid [extracellular space] ⇌ 3-Methylbutanoic acid [periplasm] | several | - | WP_017745342.1 | -
3OXOADPt LPAREN ex RPAREN | 3-Oxoadipate [extracellular space] ⇌ 3-Oxoadipate [periplasm] | several | - | - | -
4-Hydroxybenzoate transport (extracellular) | 4-Hydroxybenzoate [extracellular space] ⇌ 4-Hydroxybenzoate [periplasm] | several | - | WP_017745342.1 | -
Arsenate transporter (extracellular to periplasm) | Arsenate [extracellular space] ⇌ Arsenate [periplasm] | several | - | WP_017745342.1 | -
Fe-enterobactin transport via ton system (extracellular) | Fe-enterobactin [extracellular space] + H+ [periplasm] → H+ [cytosol] + Fe-enterobactin [periplasm] | several | - | - | -
Guanine transport via diffusion (extracellular to periplasm) | Guanine [extracellular space] ⇌ Guanine [periplasm] | several | - | WP_017745342.1 | -
Bicarbonate transport via diffusion (extracellular to periplasm) | Bicarbonate [extracellular space] ⇌ Bicarbonate [periplasm] | several | - | - | -
4-hydroxyphenylacetate transport via diffusion (extracellular to periplasm) | 4-Hydroxyphenylacetate [extracellular space] ⇌ 4-Hydroxyphenylacetate [periplasm] | several | - | WP_017747751.1 | -
Isobutyrate transport via diffusion (extracellular to periplasm) | Isobutyrate [extracellular space] ⇌ Isobutyrate [periplasm] | several | - | WP_017745342.1 | -
KDO(2)-lipid IV A transport via vector (periplasm to extracellular) | KDO(2)-lipid IV(A) [periplasm] → KDO(2)-lipid IV(A) [extracellular space] | several | - | - | -
Oxalate:Formate antiporter (extracellular to periplasm) | Oxalate [extracellular space] ⇌ Oxalate [periplasm] | several | - | WP_017745342.1 | -
Toluene  outer membrane porin transport | Toluene [extracellular space] ⇌ Toluene [periplasm] | several | - | WP_017745342.1 | -
Novobiocin transport via diffusion (extracellular to periplasm) | Novobiocin [extracellular space] ⇌ Novobiocin [periplasm] | several | - | none (spontaneous) | -
Novobiocin transport via TolC system | H+ [periplasm] + Novobiocin [periplasm] → H+ [cytosol] + Novobiocin [extracellular space] | several | - | (WP_017745974.1 and WP_017745975.1 and WP_017747665.1) or (WP_017745974.1 and WP_017747665.1 and WP_017747921.1) | -
Rifampin transport via diffusion (extracellular to periplasm) | Rifampin [extracellular space] ⇌ Rifampin [periplasm] | several | - | none (spontaneous) | -
Rifampin transport via TolC system | H+ [periplasm] + Rifampin [periplasm] → H+ [cytosol] + Rifampin [extracellular space] | several | - | (WP_017745974.1 and WP_017745975.1 and WP_017747665.1) or (WP_017745974.1 and WP_017747665.1 and WP_017747921.1) | -

Genes: WP_017745342.1, WP_017747751.1, WP_017745974.1, WP_017745975.1, WP_017747665.1, WP_017747921.1

Subsystem: Transport, Outer Membrane